Complement C3a (Complement C3, C3, UniProt Q9QV58)

Organism: Rattus norvegicus

Function:
C3 plays a central role in the activation of the complement system. Its processing by C3 convertase is the central reaction in both classical and alternative complement pathways. After activation C3b can bind covalently, via its reactive thioester, to cell surface carbohydrates or immune aggregates.

Reactions it takes part in:
Complement C3 => Complement C3a + Complement C3b

Regulation:
[Complement factor B:Complement C3:Water] activates (+) Complement C3a